Organism: Fragaria x ananassa
Source: PlantRegMap
Method: promoter scan with the factor's binding motif, no further support

Genes with the motif in their promoter (188):
FANhyb_icon00000833_a.1.g00001.1, FANhyb_icon00006791_a.1.g00001.1, FANhyb_rscf00006205.1.g00001.1, FANhyb_rscf00001562.1.g00001.1, FANhyb_icon20548196_s.1.g00001.1, FANhyb_icon20598418_s.1.g00001.1, FANhyb_icon00014235_a.1.g00001.1, FANhyb_rscf00000484.1.g00005.1, FANhyb_rscf00002657.1.g00001.1, FANhyb_rscf00000051.1.g00011.1, FANhyb_rscf00000506.1.g00007.1, FANhyb_icon20141827_s.1.g00001.1, FANhyb_rscf00004839.1.g00001.1, FANhyb_rscf00000045.1.g00008.1, FANhyb_iscf00343150_s.1.g00001.1, FANhyb_rscf00003766.1.g00001.1, FANhyb_icon00016559_a.1.g00001.1, FANhyb_rscf00000272.1.g00003.1, FANhyb_rscf00000678.1.g00002.1, FANhyb_icon20467213_s.1.g00001.1, FANhyb_rscf00000866.1.g00001.1, FANhyb_rscf00005731.1.g00001.1, FANhyb_rscf00005646.1.g00001.1, FANhyb_rscf00005732.1.g00001.1, FANhyb_rscf00002953.1.g00001.1,
FANhyb_icon00001811_a.1.g00001.1, FANhyb_rscf00000273.1.g00008.1, FANhyb_icon00015176_a.1.g00001.1, FANhyb_icon17910117_s.1.g00001.1, FANhyb_rscf00000768.1.g00005.1, FANhyb_rscf00000678.1.g00001.1, FANhyb_rscf00000135.1.g00004.1, FANhyb_rscf00002624.1.g00003.1, FANhyb_icon00010205_a.1.g00001.1, FANhyb_icon19396331_s.1.g00001.1, FANhyb_rscf00000122.1.g00013.1, FANhyb_icon00026931_a.1.g00001.1, FANhyb_rscf00001813.1.g00001.1, FANhyb_icon00003478_a.1.g00001.1, FANhyb_rscf00000122.1.g00015.1, FANhyb_rscf00000538.1.g00006.1, FANhyb_rscf00000149.1.g00007.1, FANhyb_icon00001774_a.1.g00001.1, FANhyb_rscf00001486.1.g00001.1, FANhyb_rscf00000296.1.g00006.1, FANhyb_rscf00000425.1.g00004.1, FANhyb_rscf00000965.1.g00003.1, FANhyb_rscf00000989.1.g00004.1, FANhyb_rscf00004303.1.g00002.1, FANhyb_rscf00000046.1.g00002.1,
FANhyb_rscf00000163.1.g00019.1, FANhyb_icon19211991_r.1.g00001.1, FANhyb_icon20576570_s.1.g00001.1, FANhyb_rscf00000234.1.g00010.1, FANhyb_rscf00000258.1.g00008.1, FANhyb_rscf00000426.1.g00008.1, FANhyb_rscf00000227.1.g00010.1, FANhyb_iscf00225578_s.1.g00001.1, FANhyb_rscf00004851.1.g00001.1, FANhyb_rscf00001380.1.g00003.1, FANhyb_rscf00001142.1.g00001.1, FANhyb_icon00014693_a.1.g00002.1, FANhyb_rscf00000301.1.g00003.1, FANhyb_icon00010309_a.1.g00001.1, FANhyb_rscf00000523.1.g00009.1, FANhyb_rscf00000164.1.g00013.1, FANhyb_icon00037617_a.1.g00001.1, FANhyb_rscf00000777.1.g00001.1, FANhyb_icon00016480_a.1.g00001.1, FANhyb_rscf00003982.1.g00001.1, FANhyb_rscf00002909.1.g00002.1, FANhyb_rscf00001205.1.g00003.1, FANhyb_rscf00004448.1.g00001.1, FANhyb_rscf00000425.1.g00003.1, FANhyb_rscf00000029.1.g00011.1,
FANhyb_rscf00000435.1.g00002.1, FANhyb_rscf00004036.1.g00001.1, FANhyb_icon18525027_s.1.g00001.1, FANhyb_rscf00001142.1.g00002.1, FANhyb_icon18999749_o.1.g00001.1, FANhyb_iscf00048964_1_s.1.g00001.1, FANhyb_rscf00000576.1.g00002.1, FANhyb_rscf00006560.1.g00001.1, FANhyb_icon00044442_a.1.g00001.1, FANhyb_icon00046623_a.1.g00001.1, FANhyb_rscf00000606.1.g00006.1, FANhyb_icon00012047_a.1.g00001.1, FANhyb_icon00025450_a.1.g00001.1, FANhyb_icon00003165_a.1.g00001.1, FANhyb_rscf00001136.1.g00002.1, FANhyb_rscf00005874.1.g00001.1, FANhyb_rscf00000018.1.g00010.1, FANhyb_icon00004966_a.1.g00001.1, FANhyb_rscf00000362.1.g00008.1, FANhyb_rscf00000079.1.g00003.1, FANhyb_rscf00000199.1.g00009.1, FANhyb_rscf00000274.1.g00008.1, FANhyb_rscf00001252.1.g00001.1, FANhyb_rscf00004866.1.g00001.1, FANhyb_rscf00000563.1.g00003.1,
FANhyb_iscf00141123_1_s.1.g00001.1, FANhyb_rscf00001792.1.g00002.1, FANhyb_rscf00001382.1.g00002.1, FANhyb_icon00051727_a.1.g00001.1, FANhyb_rscf00002649.1.g00001.1, FANhyb_icon00043387_a.1.g00001.1, FANhyb_icon00017325_a.1.g00001.1, FANhyb_rscf00000036.1.g00022.1, FANhyb_icon00023298_a.1.g00001.1, FANhyb_rscf00002321.1.g00001.1, FANhyb_rscf00000015.1.g00004.1, FANhyb_rscf00001032.1.g00002.1, FANhyb_rscf00000084.1.g00013.1, FANhyb_rscf00000004.1.g00002.1, FANhyb_rscf00000214.1.g00001.1, FANhyb_rscf00003424.1.g00001.1, FANhyb_rscf00002066.1.g00001.1, FANhyb_icon00003664_a.1.g00001.1, FANhyb_icon19721023_s.1.g00001.1, FANhyb_icon19240375_s.1.g00001.1, FANhyb_icon16984442_s.1.g00001.1, FANhyb_rscf00000270.1.g00007.1, FANhyb_rscf00000482.1.g00003.1, FANhyb_icon19476223_s.1.g00001.1, FANhyb_rscf00003105.1.g00001.1,
FANhyb_icon20184719_s.1.g00001.1, FANhyb_rscf00000079.1.g00021.1, FANhyb_icon20432519_s.1.g00001.1, FANhyb_rscf00000149.1.g00006.1, FANhyb_rscf00001199.1.g00003.1, FANhyb_icon17692983_o.1.g00001.1, FANhyb_rscf00004974.1.g00001.1, FANhyb_rscf00000793.1.g00002.1, FANhyb_icon19470487_s.1.g00001.1, FANhyb_icon00033029_a.1.g00001.1, FANhyb_icon18525025_s.1.g00001.1, FANhyb_rscf00000388.1.g00003.1, FANhyb_rscf00000045.1.g00013.1, FANhyb_icon00049450_a.1.g00001.1, FANhyb_icon00027575_a.1.g00001.1, FANhyb_icon00038448_a.1.g00001.1, FANhyb_icon00020649_a.1.g00001.1, FANhyb_rscf00001975.1.g00002.1, FANhyb_rscf00000206.1.g00018.1, FANhyb_rscf00000089.1.g00005.1, FANhyb_rscf00000178.1.g00004.1, FANhyb_rscf00003122.1.g00001.1, FANhyb_rscf00000927.1.g00007.1, FANhyb_icon20658990_s.1.g00001.1, FANhyb_rscf00005731.1.g00002.1,
FANhyb_rscf00000015.1.g00009.1, FANhyb_icon00013553_a.1.g00001.1, FANhyb_icon00000921_a.1.g00001.1, FANhyb_rscf00005204.1.g00001.1, FANhyb_rscf00003571.1.g00001.1, FANhyb_rscf00006337.1.g00001.1, FANhyb_rscf00004544.1.g00001.1, FANhyb_rscf00001592.1.g00003.1, FANhyb_icon00018536_a.1.g00001.1, FANhyb_rscf00000704.1.g00006.1, FANhyb_icon00008311_a.1.g00001.1, FANhyb_rscf00000830.1.g00002.1, FANhyb_icon20270911_s.1.g00001.1, FANhyb_rscf00000045.1.g00009.1, FANhyb_rscf00001904.1.g00001.1, FANhyb_icon00043368_a.1.g00001.1, FANhyb_rscf00000039.1.g00003.1, FANhyb_icon00026589_a.1.g00001.1, FANhyb_rscf00002299.1.g00001.1, FANhyb_icon00017265_a.1.g00001.1, FANhyb_icon20158859_s.1.g00001.1, FANhyb_icon17786537_o.1.g00001.1, FANhyb_rscf00000033.1.g00009.1, FANhyb_rscf00002376.1.g00001.1, FANhyb_rscf00000070.1.g00009.1,
FANhyb_icon00018154_a.1.g00001.1, FANhyb_icon00025111_a.1.g00001.1, FANhyb_rscf00000037.1.g00031.1, FANhyb_icon00017573_a.1.g00001.1, FANhyb_rscf00000003.1.g00033.1, FANhyb_rscf00000059.1.g00009.1, FANhyb_rscf00004226.1.g00001.1, FANhyb_rscf00002846.1.g00002.1, FANhyb_rscf00000288.1.g00002.1, FANhyb_rscf00006426.1.g00001.1, FANhyb_rscf00001805.1.g00002.1, FANhyb_rscf00000042.1.g00008.1, FANhyb_rscf00000413.1.g00008.1

Regulon: FANhyb_rscf00001840.1.g00002.1 targets
